ammonia assimilation cycle II

Organism: Chromochloris zofingiensis
Source: CzofingiensisCyc enzyme list, placed on PMN pathways by enzyme name (computationally predicted pathway/genome database)

Steps:
1. ammonium + L-glutamate + ATP => H+ + L-glutamine + ADP + phosphate (EC 6.3.1.2; GLUTAMINESYN-RXN)
   enzyme: glutamine synthetase, encoded by Cz14g20030, Cz01g04100, Cz12g28130, Cz11g09250
2. 2-oxoglutarate + L-glutamine + 2 reduced ferredoxin [iron-sulfur] cluster + 2 H+ => 2 L-glutamate + 2 oxidized ferredoxin [iron-sulfur] cluster (EC 1.4.7.1; GLUTAMATE-SYNTHASE-FERREDOXIN-RXN)
   enzyme: glutamate dehydrogenase (ferredoxin), encoded by Cz10g25220

Genes (5): Cz14g20030, Cz01g04100, Cz12g28130, Cz11g09250, Cz10g25220

Identifier: PWY-6964
Synonyms: GS/GOGAT pathway
Pathway class: Ammonia Assimilation
Part of: superpathway of ammonia assimilation (plants)
Evidence in the reference record: computational

Summary (from the reference record of this pathway):
The primary nitrogen assimilation routes in photosynthetic eukaryotes and prokaryotes are nitrogen fixation, nitrate assimilation, and ammonia assimilation. Ammonia is liberated by photorespiration, protein and amino acid metabolism, and the breakdown of nitrogen transport compounds. The rate of ammonia generation during photorespiration is about 10 times the rate of nitrate assimilation. The ammonia released from photorespiration is immediately re-assimilated via the ammonia assimilation cycle. The net result of this cycle is the conversion of one molecule of ammonia to one molecule of glutamate at the expense of one ATP molecule. The pathway includes two steps catalyzed by glutamine synthetase (GS) and glutamate synthase (also known as glutamine oxoglutarate aminotansferase or GOGAT), and thus is often referred to as the GS/GOGAT pathway. Two types of GOGAT are known in photosynthetic organisms - NADH-dependent, and ferredoxin-dependent. NADH-GOGAT is found in the nucleus of vascular plants, fungi, and diatoms (see ammonia assimilation cycle I). The ferredoxin-dependent enzyme is only found in Cyanobacteria and photosynthetic eukaryotes (this pathway). An NADPH-dependent version of GOGAT is found in non-photosynthetic bacteria and archaea (see ammonia assimilation cycle III).
